# PMS2P3
Organism: Homo sapiens
Evidence: text mining, prediction, high-throughput screens or automatic expansion of pathway diagrams; not curated as such by hand
Identifier: Q13401
Protein name: Putative postmeiotic segregation increased 2-like protein 3

Text-mined or predicted regulation:
1. Transcription factors without a cited paper, each regulates transcription of PMS2P3: EGR1, ETS1, STAT1, TFAP2C, TP53, ZNF263 [PAZAR, DoRothEA confidence D]; MYC [RegNetwork, TRED, DoRothEA confidence D]

Intercellular roles and location: intracellular